Pathway: Carbapenem biosynthesis - Algibacter luteus
KEGG pathway alut00332
Organism: Algibacter luteus (Prokaryotes > Bacteria > Bacteroidota > Algibacter)
Projected from a reference pathway through KEGG orthologs, so not all of it need apply to this organism.
Only part of this genome's gene assignments is listed here.
Class: Metabolism > Biosynthesis of other secondary metabolites

## Reactions
* L-Glutamate => L-Glutamyl 5-phosphate. ATP + L-Glutamate <=> ADP + L-Glutamyl 5-phosphate (R00239, EC 2.7.2.11). Catalysed by glutamate 5-kinase: proB (O5O44_15790).
* L-Glutamyl 5-phosphate => L-Glutamate 5-semialdehyde. L-Glutamate 5-semialdehyde + Orthophosphate + NADP+ <=> L-Glutamyl 5-phosphate + NADPH + H+ (R03313, EC 1.2.1.41). Catalysed by glutamate-5-semialdehyde dehydrogenase: O5O44_15795.
